Methylamine degradation in Parvibaculum sedimenti

Class: One-carbon metabolism. Proteins placed by automatic annotation (unreviewed entries).

Other members. Genes: mauD (F2P47_00930, A0A6N6VMB2), F2P47_00935 (A0A6N6VQV1)
